AGORA2 Coprococcus catus GD 7, a genome-scale metabolic model of Coprococcus catus GD 7: subsystems with one or two reactions

Ascorbate and aldarate metabolism
- L-ascorbate-6-phosphate + H2O => 3-keto-L-gulonate-6-phosphate + H+ in the cytosol. L-ascorbate 6-phosphate lactonase (EC 3.1.1.-), encoded by g.3102.peg.890.
- D-Galactarate => 5-Dehydro-4-deoxy-D-glucarate + H2O in the cytosol. galactarate dehydratase (EC 4.2.1.42), encoded by g.3102.peg.1245 or g.3102.peg.1143 or g.3102.peg.2699.

Biotin metabolism
- Holocarboxylase (biotin covalent bound to Lys residue of apoC) + ATP + Bicarbonate => ADP + Carboxybiotin-carboxyl-carrier protein + H+ + phosphate in the cytosol. biotin-carboxyl-carrier-protein:carbon-dioxide ligase (ADP-forming), encoded by unknown gene and g.3102.peg.654 and g.3102.peg.1471 and g.3102.peg.1623.
- Biocytin + H2O => Biotin + L-lysine in the cytosol. Biotinidase (Biotin) (EC 3.5.1.12), encoded by g.3102.peg.1349 or g.3102.peg.203 or g.3102.peg.2090 or g.3102.peg.2161.

Benzoate degradation
- 2-Carboxy-2,5-dihydro-5-oxofuran-2-acetate + H+ => 5-Oxo-4,5-dihydrofuran-2-acetate + CO2 in the cytosol. 4-carboxymuconolactone decarboxylase (EC 4.1.1.44), encoded by g.3102.peg.3007 or g.3102.peg.3031 or g.3102.peg.3245 or g.3102.peg.3016.
- cis,cis-Muconate + H+ <=> mucolactone in the cytosol. muconate cycloisomerase (EC 5.5.1.1), encoded by g.3102.peg.2356.

Nucleotide sugar metabolism
- dTTP + D-Glucose 1-phosphate + H+ => dTDP-glucose(2-) + Diphosphate in the cytosol. Glucose-1-Phosphate Thymidylyltransferase (EC 2.7.7.24), encoded by g.3102.peg.1146.
- dTDP-glucose(2-) => dTDP-4-dehydro-6-deoxy-alpha-D-glucose(2-) + H2O in the cytosol. DTDPglucose 4, 6-Dehydratase (EC 4.2.1.46), encoded by g.3102.peg.2699 or g.3102.peg.1245 or g.3102.peg.1143.

tRNA Charging
- L-Glutamyl-tRNA(Glu) + H+ + NADPH => L-Glutamate 1-semialdehyde + NADP+ + tRNA (Glu) in the cytosol. glutamyl-tRNA reductase (EC 1.2.1.70), encoded by g.3102.peg.2972.
- ATP + L-glutamate + tRNA (Glu) => AMP + L-Glutamyl-tRNA(Glu) + Diphosphate in the cytosol. Glutamyl-tRNA synthetase (EC 6.1.1.17), encoded by g.3102.peg.2486.

Tetrahydrobiopterin metabolism
- GTP + H2O => 7,8-dihydroneopterin 3-triphosphate(4-) + Formate + H+ in the cytosol. GTP Cyclohydrolase I (EC 3.5.4.16), encoded by 717962.3.1912_1.peg.

Miscellaneous
- CO2 + H2O <=> H+ + Bicarbonate in the cytosol. Carboxylic Acid Dissociation (EC 4.2.1.1), encoded by g.3102.peg.2776.

Squalene and cholesterol synthesis
- 2 H+ + Hydroxymethylglutaryl-CoA + 2 NADH => CoA + (R)-mevalonate + 2 NAD+ in the cytosol. Hydroxymethylglutaryl CoA reductase (ir) (EC 1.1.1.88), encoded by g.3102.peg.1561.
- Isopentenyl diphosphate <=> Dimethylallyl diphosphate in the cytosol. Isopentenyl-Diphosphate D-Isomerase (EC 5.3.3.2), encoded by g.3102.peg.2022.

Biosynthesis of siderophore group nonribosomal peptides
- H2O + Isochorismate => 2,3-Dihydro-2,3-dihydroxybenzoate + Pyruvate in the cytosol. isochorismatase (EC 3.3.2.1), encoded by g.3102.peg.2875.

Lipopolysaccharide biosynthesis
- CTP + 3-Deoxy-D-manno-2-octulosonate => CMP-3-deoxy-D-manno-octulosonate + Diphosphate in the cytosol. 3-deoxy-manno-octulosonate cytidylyltransferase (EC 2.7.7.38), encoded by g.3102.peg.2085.
- dTDP-4-dehydro-6-deoxy-L-mannose(2-) + H+ + NADPH <=> dTDP-L-rhamnose + NADP+ in the cytosol. dTDP-4-dehydrorhamnose reductase, reversible (EC 1.1.1.133), encoded by (g.3102.peg.1483 or g.3102.peg.1289) or (g.3102.peg.1289 or g.3102.peg.1483).

Taurine and hypotaurine metabolism
- L-cysteate(1-) + H+ => CO2 + Taurine in the cytosol. 3-Sulfoalanine Carboxy-Lyase (EC 4.1.1.15, 4.1.1.29), encoded by g.3102.peg.567 or g.3102.peg.2895.

Nitrogen metabolism
- 16 ATP + 8 Reduced ferredoxin + 16 H2O + 2 Nitrogen => 16 ADP + 8 Oxidized ferredoxin + 2 Hydrogen + 12 H+ + 4 Ammonium + 16 phosphate in the cytosol. Nitrogenase (EC 1.19.6.1), encoded by g.3102.peg.1968.

Oxidative phosphorylation
- H2O + Diphosphate => H+ + 2 phosphate in the cytosol. Inorganic Diphosphatase (EC 3.6.1.1), encoded by g.3102.peg.282 or g.3102.peg.411.

Vitamin A metabolism
- NAD+ + All-trans-Retinol <=> H+ + NADH + All-trans-Retinal in the cytosol. Retinol Dehydrogenase (All-Trans) (EC 1.1.1.1, 1.1.1.105), encoded by g.3102.peg.1165 or g.3102.peg.1432.

Carbon fixation in photosynthetic organisms
- H2O + Sedoheptulose 1,7-bisphosphate => phosphate + Sedoheptulose 7-phosphate in the cytosol. Sedoheptulose 1,7-bisphosphate 1-phosphohydrolase, encoded by g.3102.peg.2008.

Selenoamino acid metabolism
- H2O + Se-Adenosylselenohomocysteine => Adenosine + Selenohomocysteine in the cytosol. Se-Adenosylselenohomocysteine Hydrolase (EC 3.3.1.1), encoded by g.3102.peg.2875.
- ATP + H2O + Selenide => AMP + phosphate + Selenophosphate in the cytosol. Selenophosphate Synthase (EC 2.7.9.3), encoded by g.3102.peg.644.

Naphthalene degradation
- Naphthyl-2-methyl-succinic acid + Succinyl-CoA <=> Naphthyl-2-methyl-succinyl-CoA + Succinate in the cytosol. Acetyl-CoA:acetoacetyl-CoA transferase, alpha subunit (EC 2.8.3.8) (EC 2.8.3.-), encoded by (g.3102.peg.1372 or g.3102.peg.14 or g.3102.peg.594) and unknown gene.

ROS detoxification
- Hydrogen peroxide + Reduced thioredoxin => 2 H2O + Oxidized thioredoxin in the cytosol. hydrogen peroxide reductase (thioredoxin) (EC 1.11.1.7), encoded by g.3102.peg.3286 or g.3102.peg.1069.

Sulfur metabolism
- H+ + NADPH + Oxidized thioredoxin <=> NADP+ + Reduced thioredoxin in the cytosol. Thioredoxin reductase (EC 1.8.1.9), encoded by g.3102.peg.1257 or g.3102.peg.1873.
- 2 Reduced glutathione + thiosulfate(2-) <=> Oxidized glutathione + Hydrogen sulfide + Sulfite in the cytosol. Thiosulfate thiol sulfurtransferase, encoded by g.3102.peg.2557 or g.3102.peg.1408 or g.3102.peg.798.

Bile acid synthesis
- NAD+ + 5beta-cholestane-3alpha,7alpha,26-triol <=> H+ + NADH + 3alpha,7alpha-dihydroxy-5beta-cholestan-26-al in the cytosol. Alcohol Dehydrogenase Bile Acid Biosynthesis, encoded by g.3102.peg.1165 or g.3102.peg.1432.